Organism: Anthoceros agrestis
Source: MapMan bin assignment (PLAZA 5.0)

Genes assigned to this bin (1):
- AagrBONN_evm.TU.Sc2ySwM_228.251

MapMan bin: Protein translocation > nucleus > nucleocytoplasmic transport > cargo receptor activities > import karyopherin (IMB4)
Identifier: 23.5.1.2.5
Parent bin: Protein translocation > nucleus > nucleocytoplasmic transport > cargo receptor activities
